Pathway: Cysteine and methionine metabolism - Aetokthonos hydrillicola Thurmond2011 Thurmond2011
KEGG pathway ahyd00270
Organism: Aetokthonos hydrillicola Thurmond2011 Thurmond2011 (Prokaryotes > Bacteria > Cyanobacteriota > Nostocales)
Derived from the reference map by orthology, which does not show that the pathway is active here.
Only part of this genome's gene assignments is listed here.
Class: Metabolism > Amino acid metabolism

Reactions
* L-Methionine => S-Adenosyl-L-methionine. Orthophosphate + Diphosphate + S-Adenosyl-L-methionine <=> ATP + L-Methionine + H2O (R00177, EC 2.5.1.6). Catalysed by S-adenosylmethionine synthetase: metK (G7B40_015560).
* S-Methyl-5-thio-D-ribose 1-phosphate <=> S-Methyl-5-thio-D-ribulose 1-phosphate (R04420, EC 5.3.1.23). Catalysed by methylthioribose-1-phosphate isomerase: mtnA (G7B40_006160).
